# Protein modification > phosphorylation > CMGC protein kinase superfamily > CK-II protein kinase heterodimer > catalytic subunit alpha

Organism: Secale cereale
Source: MapMan bin assignment (PLAZA 5.0)

Genes assigned to this bin (4):
GWHGASIY008380 GWHGASIY028268 GWHGASIY028281 GWHGASIY038059

Identifier: 18.4.3.9.1
Parent bin: Protein modification > phosphorylation > CMGC protein kinase superfamily > CK-II protein kinase heterodimer
